Organism: Acinetobacter baumannii AB0057. Proteins placed by automatic annotation (unreviewed entries).

Sub-pathway: prephenate from chorismate
Step 1 of 1: chorismate mutase (EC 5.4.99.5). Genes: AB57_2416 (A0A7U4DHQ2)
  chorismate = prephenate [RHEA:13897]
Step 1 of 1: chorismate mutase (EC 5.4.99.5); prephenate dehydratase (EC 4.2.1.51). Genes: AB57_2631 (A0A7U3Y937)
  chorismate = prephenate [RHEA:13897]
  prephenate + H(+) = 3-phenylpyruvate + CO2 + H2O [RHEA:21648]

Pathway: prephenate biosynthesis (metabolic intermediate biosynthesis) in Acinetobacter baumannii AB0057.
